Pathway: Phenylalanine metabolism - Hymenobacter cellulosivorans
KEGG pathway hcf00360
Organism: Hymenobacter cellulosivorans (Prokaryotes > Bacteria > Bacteroidota > Hymenobacter)
Projected from a reference pathway through KEGG orthologs, so not all of it need apply to this organism.
Only part of this genome's gene assignments is listed here.
Class: Metabolism > Amino acid metabolism

[Phenylacetate degradation, phenylaxetate => acetyl-CoA/succinyl-CoA (module M00878, partly present)]
(1) Phenylacetic acid => Phenylacetyl-CoA. ATP + Phenylacetic acid + CoA <=> AMP + Diphosphate + Phenylacetyl-CoA (R02539, EC 6.2.1.30). Catalysed by phenylacetate-CoA ligase: MUN80_11265.
(2) Phenylacetyl-CoA => 2-(1,2-Epoxy-1,2-dihydrophenyl)acetyl-CoA. Phenylacetyl-CoA + Oxygen + NADPH + H+ <=> 2-(1,2-Epoxy-1,2-dihydrophenyl)acetyl-CoA + H2O + NADP+ (R09838, EC 1.14.13.149). Catalysed by ring-1,2-phenylacetyl-CoA epoxidase subunit PaaA: paaA (MUN80_11250); ring-1,2-phenylacetyl-CoA epoxidase subunit PaaB: paaB (MUN80_11245); ring-1,2-phenylacetyl-CoA epoxidase subunit PaaC: paaC (MUN80_11240); ring-1,2-phenylacetyl-CoA epoxidase subunit PaaD: paaJ (MUN80_11235).
(3) 2-(1,2-Epoxy-1,2-dihydrophenyl)acetyl-CoA <=> 2-Oxepin-2(3H)-ylideneacetyl-CoA (R09837, EC 5.3.3.18). Catalysed by 2-(1,2-epoxy-1,2-dihydrophenyl)acetyl-CoA isomerase: MUN80_06000.
(4) 2-Oxepin-2(3H)-ylideneacetyl-CoA => 3-Oxo-5,6-dehydrosuberyl-CoA semialdehyde. 2-Oxepin-2(3H)-ylideneacetyl-CoA + H2O <=> 3-Oxo-5,6-dehydrosuberyl-CoA semialdehyde (R09836, EC 3.3.2.12). Catalysed by oxepin-CoA hydrolase / 3-oxo-5,6-dehydrosuberyl-CoA semialdehyde dehydrogenase: paaZ (MUN80_11205).
(5) 3-Oxo-5,6-dehydrosuberyl-CoA semialdehyde => 3-Oxo-5,6-dehydrosuberyl-CoA. 3-Oxo-5,6-dehydrosuberyl-CoA semialdehyde + NADP+ + H2O <=> 3-Oxo-5,6-dehydrosuberyl-CoA + NADPH + H+ (R09820, EC 1.2.1.91). Catalysed by oxepin-CoA hydrolase / 3-oxo-5,6-dehydrosuberyl-CoA semialdehyde dehydrogenase: paaZ.
(6) 3-Oxo-5,6-dehydrosuberyl-CoA => 5-Carboxy-2-pentenoyl-CoA. 3-Oxo-5,6-dehydrosuberyl-CoA + CoA <=> 5-Carboxy-2-pentenoyl-CoA + Acetyl-CoA (R09839, EC 2.3.1.223). Catalysed by 2-(1,2-epoxy-1,2-dihydrophenyl)acetyl-CoA isomerase: MUN80_06000.
(7) 5-Carboxy-2-pentenoyl-CoA => (3S)-3-Hydroxyadipyl-CoA. Reaction R06942.
(8) (3S)-3-Hydroxyadipyl-CoA => 3-Oxoadipyl-CoA. (3S)-3-Hydroxyadipyl-CoA + NAD+ <=> 3-Oxoadipyl-CoA + NADH + H+ (R06941, EC 1.1.1.157). Catalysed by 3-hydroxybutyryl-CoA dehydrogenase: MUN80_11230, MUN80_17500.
(9) 3-Oxoadipyl-CoA => Succinyl-CoA. Reaction R00829.

[Further reactions]
  Phenylacetyl-CoA => Phenylacetic acid. Phenylacetyl-CoA + H2O <=> Phenylacetic acid + CoA (R09840, EC 3.1.2.-). Catalysed by acyl-CoA thioesterase: paaI (MUN80_11225).
  Phenylpyruvate <=> L-Phenylalanine. L-Phenylalanine + 2-Oxoglutarate <=> Phenylpyruvate + L-Glutamate (R00694, EC 2.6.1.1, 2.6.1.9). Catalysed by aspartate aminotransferase: MUN80_08670, MUN80_11735, MUN80_20680, MUN80_22155; histidinol-phosphate aminotransferase: hisC (MUN80_17990).
  Phenylpyruvate => 2-Hydroxyphenylacetate. Phenylpyruvate + Oxygen <=> 2-Hydroxyphenylacetate + CO2 (R01372, EC 1.13.11.27). Catalysed by 4-hydroxyphenylpyruvate dioxygenase: hppD (MUN80_22095).
  2-Phenylacetamide => Phenylacetic acid. 2-Phenylacetamide + H2O <=> Phenylacetic acid + Ammonia (R02540, EC 3.5.1.4). Catalysed by amidase: MUN80_22445.
  L-Phenylalanine => L-Tyrosine. Tetrahydrobiopterin + L-Phenylalanine + Oxygen <=> Dihydrobiopterin + L-Tyrosine + H2O (R01795, EC 1.14.16.1). Catalysed by phenylalanine-4-hydroxylase: MUN80_14690.
